Organism: Mus musculus (translated from human by orthology)

Regulation collected from pathway and interaction resources:
Camkk2 (Calcium/calmodulin-dependent protein kinase kinase 2) activates [this gene product] [ACSN, Wang; PMID 15509864, 15980064, 16054095, 16054096, 17244528, 18692468, 19197243]
Stk11 (Serine/threonine-protein kinase STK11) activates [this gene product] [ACSN, Wang; PMID 15509864, 19197243, 20160076, 8910387]
Prkaa1 (5'-AMP-activated protein kinase catalytic subunit alpha-1) acts on [this gene product] [HINT, HPRD, PhosphoPoint; PMID 32707033, 33961781, 8626596]
Ulk1 inhibits [this gene product] [SIGNOR; PMID 21460634]
Ulk2 (Serine/threonine-protein kinase ULK2) inhibits [this gene product] [SIGNOR; PMID 21460634]
Signalling regulators without a cited paper, each activates [this gene product]: Camkk1, Raf1 [Wang]
Ar (Androgen receptor) regulates transcription of [this gene product] [HTRIdb; PMID 20610535]
Binding partners, no direction known: Prkab2 [HINT, HuRI, IntAct; PMID 10698692, 32707033, 33961781, 32296183]

Target: Prkag3
Identifier: Q8BGM7
Protein name: 5'-AMP-activated protein kinase subunit gamma-3